AGORA2 Butyricimonas virosa DSM 23226: Fatty acid oxidation
Organism: Butyricimonas virosa DSM 23226
8 reactions and 6 genes.

reaction | equation | compartment | EC | gene rule | PMID
acetyl-CoA C-acyltransferase (butanoyl-CoA) (r) | Acetyl-CoA + Butanoyl-CoA <-> 3-Oxohexanoyl-CoA + CoA | cytosol | 2.3.1.16 | g.207074.CDS.3362 or g.207074.CDS.3362 | -
acetyl-CoA C-acyltransferase (hexanoyl-CoA) (r) | Acetyl-CoA + Hexanoyl-CoA (n-C6:0CoA) <-> 3-Oxooctanoyl-CoA + CoA | cytosol | 2.3.1.16 | g.207074.CDS.3362 | -
acetyl-CoA C-acyltransferase (octanoyl-CoA) (r) | Acetyl-CoA + Octanoyl-CoA (n-C8:0CoA) <-> 3-Oxodecanoyl-CoA + CoA | cytosol | 2.3.1.16 | g.207074.CDS.3362 | -
acetyl-CoA C-acyltransferase (decanoyl-CoA) (r) | Acetyl-CoA + Decanoyl-CoA (n-C10:0CoA) <-> 3-Oxododecanoyl-CoA + CoA | cytosol | 2.3.1.16 | g.207074.CDS.3362 | -
acetyl-CoA C-acyltransferase (dodecanoyl-CoA) (r) | Acetyl-CoA + Dodecanoyl-CoA (n-C12:0CoA) <-> 3-Oxotetradecanoyl-CoA + CoA | cytosol | 2.3.1.16 | g.207074.CDS.3362 | -
acetyl-CoA C-acyltransferase (tetradecanoyl-CoA) (r) | Acetyl-CoA + Tetradecanoyl-CoA (n-C14:0CoA) <-> 3-oxopalmitoyl-CoA(4-) + CoA | cytosol | 2.3.1.16 | g.207074.CDS.3362 | -
Acetyl Coenzyme A Acp Transacylase | acyl carrier protein + Acetyl-CoA <-> Acetyl-ACP + CoA | cytosol | 2.3.1.38 | (g.207074.CDS.1589 or g.207074.CDS.3357 or g.207074.CDS.2480) and g.207074.CDS.2935 | -
Malonyl Coenzyme A-Acp Transacylase | acyl carrier protein + Malonyl-CoA <-> CoA + Malonyl-[acyl-carrier protein] | cytosol | 2.3.1.85 | g.207074.CDS.3268 | -